Organism: Homo sapiens
Category: Metabolite Pathway / Metabolic

Description:
(2E)-Pentadec-2-enoylcarnitine is an acylcarnitine. The general role of acylcarnitines is to transport acyl-groups, organic acids and fatty acids, from the cytoplasm into the mitochondria so that they can be broken down to produce energy. As part of this process, (2E)-pentadec-2-enoic acid is first transported into the cell via the long-chain fatty acid transport protein 1 (FATP1). Once inside the cell it undergoes a reaction to form an acyl-CoA derivative called (2E)-pentadec-2-enoyl-CoA. This reaction is facilitated by the long-chain fatty-acid CoA ligase 1 protein, which adds a CoA moiety to appropriate acyl groups. Many acyl-CoA groups will then further react with other zwitterionic compounds such as carnitine (to form acylcarnitines) and amino acids (to form acyl amides). The carnitine needed to form acylcarnitines inside the cell is transported into the cell by the organic cation/carnitine transporter 2. In forming an acylcarnitine derivative, (2E)-pentadec-2-enoyl-CoA reacts with L-carnitine to form (2E)-pentadec-2-enoylcarnitine. This reaction is catalyzed by carnitine O-palmitoyltransferase. This enzyme resides in the mitochondrial outer membrane. While this reaction takes place, the (2E)-pentadec-2-enoylcarnitine is moved into the mitochondrial intermembrane space. Following the reaction, the newly synthesized acylcarnitine is transported into the mitochondrial matrix by a mitochondrial carnitine/acylcarnitine carrier protein found in the mitochondrial inner membrane. Once in the matrix, (2E)-pentadec-2-enoylcarnitine can react with the carnitine O-palmitoyltransferase 2 enzyme found in the mitochondrial inner membrane to once again form (2E)-pentadec-2-enoyl-CoA and L-carnitine. (2E)-Pentadec-2-enoyl-CoA then enters into the mitochondrial beta-oxidation pathway to form aceytl-CoA. Acetyl-CoA can go on to enter the TCA cycle, or it can react with L-carnitine to form L-acetylcarnitine in a reaction catalyzed by Carnitine O-acetyltransferase. This reaction can occur in both directions, and L-acetylcarnitine and CoA can react to form acetyl-CoA and L-carnitine in certain circumstances. Finally, acetyl-CoA in the cytosol can be catalyzed by acetyl-CoA carboxylase 1 to form malonyl-CoA, which inhibits the action of carnitine O-palmitoyltransferase 1, thereby preventing (2E)-pentadec-2-enoylcarnitine from forming and thereby preventing it from being transported into the mitochondria.

Reactions among these elements:
1. Malonyl-CoA => Acetyl-CoA + Carbon dioxide; catalyst: Malonyl-CoA decarboxylase, mitochondrial (MLYCD)
2. Acetyl-CoA + L-Carnitine <=> L-Acetylcarnitine + Coenzyme A; catalyst: Carnitine O-acetyltransferase (CRAT)
3. L-Acetylcarnitine + L-Carnitine => Acetyl-CoA + Coenzyme A; catalyst: Carnitine O-acetyltransferase (CRAT)
4. Acetyl-CoA => Malonyl-CoA; catalyst: Acetyl-CoA carboxylase 1 (ACACA)

Proteins:
Carnitine O-palmitoyltransferase 1, liver isoform (CPT1A, P50416); Long-chain fatty acid transport protein 1 (SLC27A1, Q6PCB7); Mitochondrial carnitine/acylcarnitine carrier protein (SLC25A20, O43772); Long-chain-fatty-acid--CoA ligase 1 (ACSL1, P33121); Acetyl-CoA carboxylase 1 (ACACA, Q13085); Malonyl-CoA decarboxylase, mitochondrial (MLYCD, O95822); Carnitine O-palmitoyltransferase 2, mitochondrial (CPT2, P23786); Carnitine O-acetyltransferase (CRAT, P43155); Transporter

Genes in the diagram:
SLC22A5

Compounds and other labels in the diagram:
Acetyl-CoA; Adenosine monophosphate; Adenosine triphosphate; Biotin; Carbon dioxide; Coenzyme A; Fatty Acids; L-Acetylcarnitine; L-Carnitine; Magnesium; Malonyl-CoA; Manganese; Pyrophosphate

References:
PMID 1607358, PMID 8584017, PMID 14702039, PMID 12189492, PMID 7892212

Pathway: Acylcarnitine (2E)-Pentadec-2-enoylcarnitine (SMP0124230, PW125686)